Pathway: Ribosome - Sideroxydans lithotrophicus
KEGG pathway slt03010
Organism: Sideroxydans lithotrophicus (Prokaryotes > Bacteria > Betaproteobacteria > Sideroxydans)
Projected from a reference pathway through KEGG orthologs, so not all of it need apply to this organism.
Class: Genetic Information Processing > Translation

## Genes
- Slit_R0004: 16S ribosomal RNA [K01977]
- Slit_R0044: 16S ribosomal RNA [K01977]
- Slit_R0007: 23S ribosomal RNA [K01980]
- Slit_R0041: 23S ribosomal RNA [K01980]
- Slit_R0008: 5S ribosomal RNA [K01985]
- Slit_R0040: 5S ribosomal RNA [K01985]
- Slit_2060: ribosomal protein S1 [K02945]
- Slit_1651: ribosomal protein S2 [K02967]
- Slit_0773: ribosomal protein S3 [K02982]
- Slit_0792: ribosomal protein S4 [K02986]
- Slit_0784: ribosomal protein S5 [K02988]
- Slit_1747: ribosomal protein S6 [K02990]
- Slit_0763: ribosomal protein S7 [K02992]
- Slit_0781: ribosomal protein S8 [K02994]
- Slit_2456: ribosomal protein S9 [K02996]
- Slit_0766: ribosomal protein S10 [K02946]
- Slit_0791: 30S ribosomal protein S11 [K02948]
- Slit_0762: ribosomal protein S12 [K02950]
- Slit_0790: 30S ribosomal protein S13 [K02952]
- Slit_0780: ribosomal protein S14 [K02954]
- Slit_1485: ribosomal protein S15 [K02956]
- Slit_2739: ribosomal protein S16 [K02959]
- Slit_0776: 30S ribosomal protein S17 [K02961]
- Slit_1745: ribosomal protein S18 [K02963]
- Slit_0771: ribosomal protein S19 [K02965]
- Slit_1025: ribosomal protein S20 [K02968]
- Slit_2447: ribosomal protein S21 [K02970]
- Slit_0757: ribosomal protein L1 [K02863]
- Slit_0770: ribosomal protein L2 [K02886]
- Slit_0767: 50S ribosomal protein L3 [K02906]
- Slit_0768: ribosomal protein L4/L1e [K02926]
- Slit_0779: ribosomal protein L5 [K02931]
- Slit_0782: ribosomal protein L6 [K02933]
- Slit_1744: ribosomal protein L9 [K02939]
- Slit_0758: ribosomal protein L10 [K02864]
- Slit_0756: ribosomal protein L11 [K02867]
- Slit_0759: ribosomal protein L7/L12 [K02935]
- Slit_2457: ribosomal protein L13 [K02871]
- Slit_0777: ribosomal protein L14 [K02874]
- Slit_0786: ribosomal protein L15 [K02876]
- Slit_0774: ribosomal protein L16 [K02878]
- Slit_0794: ribosomal protein L17 [K02879]
- Slit_0783: ribosomal protein L18 [K02881]
- Slit_2736: ribosomal protein L19 [K02884]
- Slit_1734: ribosomal protein L20 [K02887]
- Slit_1009: ribosomal protein L21 [K02888]
- Slit_0772: ribosomal protein L22 [K02890]
- Slit_0769: Ribosomal protein L25/L23 [K02892]
- Slit_0778: ribosomal protein L24 [K02895]
- Slit_2353: ribosomal 5S rRNA E-loop binding protein Ctc/L25/TL5 [K02897]
- Slit_1008: ribosomal protein L27 [K02899]
- Slit_0698: ribosomal protein L28 [K02902]
- Slit_0775: ribosomal protein L29 [K02904]
- Slit_0785: ribosomal protein L30 [K02907]
- Slit_0345: ribosomal protein L31 [K02909]
- Slit_1526: ribosomal protein L32 [K02911]
- Slit_0699: ribosomal protein L33 [K02913]
- Slit_2997: ribosomal protein L34 [K02914]
- Slit_1735: ribosomal protein L35 [K02916]
- Slit_0789: ribosomal protein L36 [K02919]
